Pathway: Ubiquinone and other terpenoid-quinone biosynthesis - Deferribacter desulfuricans
KEGG pathway ddf00130
Organism: Deferribacter desulfuricans (Prokaryotes > Bacteria > Deferribacterota > Deferribacter)
Derived from the reference map by orthology, which does not show that the pathway is active here.
Class: Metabolism > Metabolism of cofactors and vitamins

Ubiquinone (UQ), also called coenzyme Q, and plastoquinone (PQ) are electron carriers in oxidative phosphorylation and photosynthesis, respectively. The quinoid nucleus of ubiquinone is derived from the shikimate pathway; 4-hydroxybenzoate is directly formed from chorismate in bacteria, while it can be formed from either chorismate or tyrosine in yeast. The following biosynthesis of terpenoid moiety involves reactions of prenylation, decarboxylation, and three hydroxylations alternating with three methylations. The order of these reactions are somewhat different between bacteria and yeast. Phylloquinone (vitamin K1), menaquinone (vitamin K2), and tocopherol (vitamin E) are fat-soluble vitamins. Phylloquinone is a compound present in all photosynthetic plants serving as a cofactor for photosystem I-mediated electron transport. Menaquinone is an obligatory component of the electron-transfer pathway in bacteria.

Menaquinone biosynthesis, futalosine pathway (module M00930, partly present):
Step 1: Chorismate => 3-[(1-Carboxyvinyl)oxy]benzoate. Chorismate <=> 3-[(1-Carboxyvinyl)oxy]benzoate + H2O (R10666, EC 4.2.1.151). Catalysed by chorismate dehydratase: DEFDS_1279.
Step 2: 3-[(1-Carboxyvinyl)oxy]benzoate => 6-Amino-6-deoxyfutalosine. S-Adenosyl-L-methionine + 3-[(1-Carboxyvinyl)oxy]benzoate + H2O <=> 6-Amino-6-deoxyfutalosine + L-Methionine + HCO3- (R10667, EC 2.5.1.120). Catalysed by aminodeoxyfutalosine synthase: DEFDS_1711.
Step 3: 6-Amino-6-deoxyfutalosine => Futalosine. Reaction R10695. No gene is listed for this step.
Step 4: Futalosine => Dehypoxanthine futalosine. Futalosine + H2O <=> Dehypoxanthine futalosine + Hypoxanthine (R08587, EC 3.2.2.26). Catalysed by futalosine hydrolase: DEFDS_1229.
Step 5: Dehypoxanthine futalosine => Cyclic dehypoxanthine futalosine. Dehypoxanthine futalosine + S-Adenosyl-L-methionine <=> Cyclic dehypoxanthine futalosine + 5'-Deoxyadenosine + L-Methionine (R08588, EC 1.21.98.1). Catalysed by cyclic dehypoxanthinyl futalosine synthase: DEFDS_0011.
Step 6: Cyclic dehypoxanthine futalosine => 1,4-Dihydroxy-6-naphthoate. Cyclic dehypoxanthine futalosine <=> 1,4-Dihydroxy-6-naphthoate + Glycerone (R08589, EC 4.1.99.29). Catalysed by 5,8-dihydroxy-2-naphthoate synthase: DEFDS_1123.

Further reactions:
4-Hydroxybenzoate + all-trans-Polyprenyl diphosphate => 4-Hydroxy-3-polyprenylbenzoate. all-trans-Polyprenyl diphosphate + 4-Hydroxybenzoate <=> 4-Hydroxy-3-polyprenylbenzoate + Diphosphate (R05000, EC 2.5.1.39). Catalysed by 4-hydroxybenzoate polyprenyltransferase: ubiA (DEFDS_0320).
2-Methoxy-6-all-trans-polyprenyl-1,4-benzoquinol => 5-Methoxy-2-methyl-3-(all-trans-polyprenyl)benzene-1,4-diol. S-Adenosyl-L-methionine + 2-Methoxy-6-all-trans-polyprenyl-1,4-benzoquinol <=> S-Adenosyl-L-homocysteine + 5-Methoxy-2-methyl-3-(all-trans-polyprenyl)benzene-1,4-diol (R09737, EC 2.1.1.201). Catalysed by demethylmenaquinone methyltransferase / 2-methoxy-6-polyprenyl-1,4-benzoquinol methylase: ubiE (DEFDS_1643).
Demethylmenaquinol => Menaquinol. Demethylmenaquinol + S-Adenosyl-L-methionine <=> Menaquinol + S-Adenosyl-L-homocysteine (R09736, EC 2.1.1.163). Catalysed by demethylmenaquinone methyltransferase / 2-methoxy-6-polyprenyl-1,4-benzoquinol methylase: ubiE.
4-Hydroxy-3-polyprenylbenzoate => 2-Polyprenylphenol. 2-Polyprenylphenol + CO2 <=> 4-Hydroxy-3-polyprenylbenzoate (R04985, EC 4.1.1.98). Catalysed by 4-hydroxy-3-polyprenylbenzoate decarboxylase: ubiD (DEFDS_1642); flavin prenyltransferase: ubiX (DEFDS_0321).
2-Polyprenyl-6-methoxy-1,4-benzoquinone + S-Adenosyl-L-methionine <=> 2-Polyprenyl-3-methyl-6-methoxy-1,4-benzoquinone + S-Adenosyl-L-homocysteine (R08774). Catalysed by demethylmenaquinone methyltransferase / 2-methoxy-6-polyprenyl-1,4-benzoquinol methylase: ubiE.
